A KEGG organism pathway
Organism: Microbacterium azadirachtae (Prokaryotes > Bacteria > Actinomycetota > Microbacterium)
Projected from a reference pathway through KEGG orthologs, so not all of it need apply to this organism.

Reactions:
  Daidzin => Daidzein. Daidzin + H2O <=> Daidzein + beta-D-Glucose (R13051, EC 3.2.1.21). Catalysed by beta-glucosidase: NFX31_10565, NFX31_14680, NFX31_15275, NFX31_01425; beta-glucosidase: NFX31_07485, NFX31_01480.
  Genistin => Genistein. Genistin + H2O <=> Genistein + beta-D-Glucose (R13052, EC 3.2.1.21). Catalysed by beta-glucosidase: NFX31_10565, NFX31_14680, NFX31_15275, NFX31_01425; beta-glucosidase: NFX31_07485, NFX31_01480.
  Rutin => Isoquercitrin. Rutin + H2O <=> Isoquercitrin + beta-L-Rhamnose (R13063, EC 3.2.1.40). Catalysed by alpha-L-rhamnosidase: NFX31_03820, NFX31_03830.
  Isoquercitrin => Quercetin. Isoquercitrin + H2O <=> Quercetin + beta-D-Glucose (R13065, EC 3.2.1.21). Catalysed by beta-glucosidase: NFX31_10565, NFX31_14680, NFX31_15275, NFX31_01425; beta-glucosidase: NFX31_07485, NFX31_01480.
  Naringin => Naringenin 7-O-beta-D-glucoside. Naringin + H2O <=> Naringenin 7-O-beta-D-glucoside + beta-L-Rhamnose (R13064, EC 3.2.1.40). Catalysed by alpha-L-rhamnosidase: NFX31_03820, NFX31_03830.
  Naringenin 7-O-beta-D-glucoside => Naringenin. Naringenin 7-O-beta-D-glucoside + H2O <=> Naringenin + beta-D-Glucose (R13081, EC 3.2.1.21). Catalysed by beta-glucosidase: NFX31_10565, NFX31_14680, NFX31_15275, NFX31_01425; beta-glucosidase: NFX31_07485, NFX31_01480.

The pathway described above: Degradation of flavonoids - Microbacterium azadirachtae
KEGG pathway maza00946
Class: Metabolism > Biosynthesis of other secondary metabolites

Flavonoids are polyphenolic compounds with the C6-C3-C6 skeleton structure. Natural flavonoids, including their O-glycoside and C-glycoside forms, are synthesized as plant secondary metabolites and thus ubiquitously found in foods of plant origin. Because of the potential health benefits of dietary flavonoids, there has been much interest in characterizing the involvement of gut microbiome and identifying key metabolites and their interactions. For example, equol metabolized from soy products is known to have estrogenic activity.
